Organism: Ananas comosus
Source: MapMan bin assignment (PLAZA 5.0)

Genes assigned to this bin (1):
- Aco004162

MapMan bin: Photosynthesis > calvin cycle > phosphopentose epimerase
Identifier: 1.2.10
Parent bin: Photosynthesis > calvin cycle
